Alternate Carbon Metabolism in Agrococcus jejuensis DSM 22002
Subsystem of EMBL GEMs Agrococcus jejuensis DSM 22002, a genome-scale metabolic model of Agrococcus jejuensis DSM 22002. It holds 96 reactions and 77 genes.
The model file names no subsystems; reactions are grouped by the subsystem or pathway that their identifiers have in BiGG, VMH, KEGG or MetaCyc, so a group may be only a fragment of its pathway.

1. 2hh24dd hydratase
   H2O + 2-Hydroxyhepta-2-4-dienedioate -> 2,4-Dihydroxyhept-2-enedioate  (cytosol)
   Genes: WP_092506942.1

2. 2,4-dihydroxyhept-2-ene-1,7-dioic acid aldolase, EC 4.1.2.52
   2,4-Dihydroxyhept-2-enedioate -> Pyruvate + Succinic semialdehyde  (cytosol)
   Genes: WP_092505728.1 or (WP_092504081.1 and WP_092505728.1)

3. Methylisocitrate lyase, EC 4.1.3.30
   Methylisocitrate <-> Pyruvate + Succinate  (cytosol)
   Genes: WP_092506508.1

4. 3-hydroxycinnamate hydroxylase, EC 1.14.13.127
   3-hydroxycinnamic acid + H+ + NADH + O2 -> 2,3-dihydroxicinnamic acid + H2O + NAD+  (cytosol)
   Genes: WP_092503454.1

5. 2,3-dihydroxycinnamate 1,2-dioxygenase, EC 1.13.11.16
   2,3-dihydroxicinnamic acid + O2 -> H+ + 2-hydroxy-6-ketononatrienedioate  (cytosol)

6. 2-hydroxy-6-ketononotrienedioate hydrolase, EC 3.7.1.14
   H2O + 2-hydroxy-6-ketononatrienedioate -> Fumarate + H+ + 2-Oxopent-4-enoate  (cytosol)
   Genes: WP_092506065.1

7. 2-oxopent-4-enoate hydratase, EC 4.2.1.80
   H2O + 2-Oxopent-4-enoate -> 4-Hydroxy-2-oxopentanoate  (cytosol)
   Genes: WP_092506942.1

8. 5-dehydro-D-gluconate reductase, EC 1.1.1.69
   5-Dehydro-D-gluconate + H+ + NADPH <-> D-Gluconate + NADP+  (cytosol)
   Genes: WP_092505536.1

9. Gluconokinase, EC 2.7.1.12
   ATP + D-Gluconate -> 6-Phospho-D-gluconate + ADP + H+  (cytosol)
   Genes: WP_092504319.1 or WP_092506931.1

10. N-acetylmuramate 6-phosphate hydrolase, EC 4.2.1.126
   N-acetylmuramate 6-phosphate + H2O -> N-Acetyl-D-glucosamine 6-phosphate + D-Lactate  (cytosol)
   Genes: WP_092502808.1

11. N-acetylglucosamine-6-phosphate deacetylase, EC 3.5.1.25
   N-Acetyl-D-glucosamine 6-phosphate + H2O -> Acetate + D-Glucosamine 6-phosphate  (cytosol)
   Genes: WP_092502794.1

12. Glucosamine-6-phosphate deaminase, EC 3.5.99.6
   D-Glucosamine 6-phosphate + H2O -> D-Fructose 6-phosphate + Ammonium  (cytosol)
   Genes: WP_092502796.1

13. D-fructose 6-phosphate phosphatase
   D-Fructose 6-phosphate + H2O -> D-Fructose + Phosphate  (cytosol)
   Genes: WP_092503940.1

14. Hexokinase (D-fructose:ATP), EC 2.7.1.4
   ATP + D-Fructose -> ADP + D-Fructose 6-phosphate + H+  (cytosol)
   Genes: WP_092505610.1

15. Mannitol-1-phosphate 5-dehydrogenase, EC 1.1.1.17
   D-Mannitol 1-phosphate + NAD+ <-> D-Fructose 6-phosphate + H+ + NADH  (cytosol)
   Genes: WP_092502969.1

16. Mannose-6-phosphate isomerase, EC 5.3.1.8
   D-Mannose 6-phosphate <-> D-Fructose 6-phosphate  (cytosol)
   Genes: WP_092505305.1 or WP_092506927.1

17. N-acetylmannosamine 6-phosphate epimerase, EC 5.1.3.9
   N-Acetyl-D-mannosamine 6-phosphate <-> N-Acetyl-D-glucosamine 6-phosphate  (cytosol)

18. Adenosine hydrolase, EC 3.2.2.8
   Adenosine + H2O -> Adenine + D-Ribose  (cytosol)
   Genes: WP_092503621.1

19. Ribokinase, EC 2.7.1.15
   ATP + D-Ribose -> ADP + H+ + Alpha-D-Ribose 5-phosphate  (cytosol)
   Genes: WP_092502092.1

20. Ribose 5-phosphate phosphatase
   H2O + Alpha-D-Ribose 5-phosphate -> Phosphate + D-Ribose  (cytosol)
   Genes: WP_092503940.1

21. Alcohol dehydrogenase (glycerol), EC 1.1.1.72
   D-Glyceraldehyde + H+ + NADH <-> Glycerol + NAD+  (cytosol)

22. Glycerol kinase, EC 2.7.1.30
   ATP + Glycerol -> ADP + Glycerol 3-phosphate + H+  (cytosol)
   Genes: WP_092505318.1 or WP_092505320.1 or WP_092506577.1

23. Glycerol-3-phosphatase, EC 3.1.3.21
   Glycerol 3-phosphate + H2O -> Glycerol + Phosphate  (cytosol)
   Genes: WP_092503940.1

24. Aldehyde dehydrogenase (phenylacetaldehyde, NAD), EC 1.2.1.5
   H2O + NAD+ + Phenylacetaldehyde <-> 2 H+ + NADH + Phenylacetic acid  (cytosol)
   Genes: WP_092504769.1 or WP_092505002.1

25. Phenylacetate-CoA ligase, EC 6.2.1.30
   ATP + CoA + Phenylacetic acid -> AMP + Phenylacetyl-CoA + Diphosphate  (cytosol)
   Genes: WP_092503669.1

26. Ring 1,2-phenylacetyl-CoA epoxidase (NADPH)
   H+ + NADPH + O2 + Phenylacetyl-CoA -> H2O + NADP+ + Ring 1,2-epoxyphenylacetyl-CoA  (cytosol)
   Genes: WP_092503671.1 and WP_092503672.1 and WP_092503674.1 and WP_092506819.1 and WP_092506820.1

27. Ring 1,2-epoxyphenylacetyl-CoA isomerase (oxepin-CoA forming)
   Ring 1,2-epoxyphenylacetyl-CoA <-> 2-oxepin-2(3H)-ylideneacetyl-CoA  (cytosol)

28. Oxepin-CoA hydrolase/ 3-oxo-5,6-dehydrosuberyl-CoA semialdehyde dehydrogenase (NADP+)
   2-oxepin-2(3H)-ylideneacetyl-CoA + 2 H2O + NADP+ -> 3-oxo-5,6-dehydrosuberyl-CoA + 2 H+ + NADPH  (cytosol)
   Genes: WP_092503647.1

29. 3-oxo-5,6-dehydrosuberyl-CoA thiolase, EC 2.3.1.223
   3-oxo-5,6-dehydrosuberyl-CoA + CoA -> 2,3-dehydroadipyl-CoA + Acetyl-CoA  (cytosol)

30. 2,3-dehydroadipyl-CoA hydratase, EC 4.2.1.17
   2,3-dehydroadipyl-CoA + H2O <-> (3S)-3-Hydroxyadipyl-CoA  (cytosol)
   Genes: WP_092503678.1 or WP_092506692.1

31. 3-hydroxyadipyl-CoA dehydrogenase (NAD+), EC 1.1.1.35
   (3S)-3-Hydroxyadipyl-CoA + NAD+ <-> H+ + NADH + 3-Oxoadipyl-CoA  (cytosol)
   Genes: WP_092502389.1

32. Acetyl-CoA:hexanoate-CoA transferase, EC 2.8.3.8
   Acetyl-CoA + Hexanoate (n-C6:0) -> Acetate + Hexanoyl-CoA (n-C6:0CoA)  (cytosol)

33. Aldehyde dehydrogenase (propanal, NADP)
   H2O + NADP+ + Propanal -> 2 H+ + NADPH + Propionate (n-C3:0)  (cytosol)
   Genes: WP_092502760.1

34. Propionate kinase, EC 2.7.2.15
   ADP + Propanoyl phosphate <-> ATP + Propionate (n-C3:0)  (cytosol)
   Genes: WP_092505191.1

35. Aldehyde dehydrogenase (butanal, NAD)
   Butanal + H2O + NAD+ -> Butyrate (n-C4:0) + 2 H+ + NADH  (cytosol)
   Genes: WP_092504769.1

36. Butyraldehyde:ferredoxin oxidoreductase
   Butanal + H2O + Ferredoxin (oxidized form 4:2) <-> Butyrate (n-C4:0) + 3 H+ + Ferredoxin (reduced form 4:2)  (cytosol)

37. 3-methyl-2-oxobutanoate dehydrogenase (ferredoxin)
   3-Methyl-2-oxobutanoate + CoA + Ferredoxin (oxidized form 4:2) <-> CO2 + H+ + Isobutyryl-CoA + Ferredoxin (reduced form 4:2)  (cytosol)

38. 3-methyl-2-oxopentanoate dehydrogenase (ferredoxin)
   (S)-3-Methyl-2-oxopentanoate + CoA + Ferredoxin (oxidized form 4:2) <-> CO2 + H+ + 2-Methylbutanoyl-CoA + Ferredoxin (reduced form 4:2)  (cytosol)

39. Allantoate amidohydrolase, EC 3.5.3.9
   Allantoate + 2 H+ + 2 H2O -> CO2 + 2 Ammonium + (-)-Ureidoglycolate  (cytosol)

40. N-acetyl-D-mannosamine kinase, EC 2.7.1.60
   N-Acetyl-D-mannosamine + ATP -> N-Acetyl-D-mannosamine 6-phosphate + ADP + H+  (cytosol)

41. L-fucose isomerase, EC 5.3.1.3
   D Arabinose <-> D-Ribulose  (cytosol)

42. Arginine deiminase, EC 3.5.3.6
   L-Arginine + H2O -> L-Citrulline + Ammonium  (cytosol)
   Genes: WP_092503595.1

43. Cytidine hydrolase, EC 3.2.2.8
   Cytidine + H2O -> Cytosine + D-Ribose  (cytosol)
   Genes: WP_092503621.1 or WP_092505358.1

44. Fatty acid oxidation (Butanoyl-CoA )
   Butanoyl-CoA + FAD + H2O + NAD+ -> Acetoacetyl-CoA + FADH2 + H+ + NADH  (cytosol)

45. Beta-fructofuranosidase, EC 3.2.1.26
   H2O + Sucrose 6-phosphate -> D-Fructose + D-Glucose 6-phosphate  (cytosol)

46. Phosphoglucomutase, EC 5.4.2.5
   D-Glucose 1-phosphate <-> D-Glucose 6-phosphate  (cytosol)
   Genes: WP_092504801.1 or WP_092506988.1

47. Formyl-CoA Transferase, EC 2.8.3.16
   Formyl-CoA + Oxalate <-> Formate + Oxalyl-CoA  (cytosol)
   Genes: WP_092502230.1 or WP_092506557.1

48. Fructose-1-phosphate kinase, EC 2.7.1.56
   ATP + D-Fructose 1-phosphate -> ADP + D-Fructose 1,6-bisphosphate + H+  (cytosol)
   Genes: WP_092501588.1

49. Galactarate dehydratase, EC 4.2.1.42
   D-Galactarate -> 5-Dehydro-4-deoxy-D-glucarate + H2O  (cytosol)

50. 5-dehydro-4-deoxyglucarate aldolase, EC 4.1.2.20
   5-Dehydro-4-deoxy-D-glucarate -> 2-Hydroxy-3-oxopropanoate + Pyruvate  (cytosol)
   Genes: WP_092504081.1

51. Tartronate semialdehyde reductase, EC 1.1.1.60
   2-Hydroxy-3-oxopropanoate + H+ + NADH <-> (R)-Glycerate + NAD+  (cytosol)
   Genes: WP_092503364.1 or WP_092503523.1 or WP_092505528.1 or WP_092505740.1

52. L-galactonate oxidoreductase, EC 1.1.1.
   L-Galactonate + NAD+ -> H+ + NADH + D-Tagaturonate  (cytosol)
   Genes: WP_092503404.1

53. Glucuronate isomerase (D-galacturonate), EC 5.3.1.12
   D-Galacturonate <-> D-Tagaturonate  (cytosol)
   Genes: WP_092506862.1

54. A-galactosidase (melibiose), EC 3.2.1.22
   H2O + Melibiose -> D-Galactose + D-Glucose  (cytosol)
   Genes: WP_092505067.1

55. Galactokinase, EC 2.7.1.6
   ATP + D-Galactose <-> ADP + Alpha-D-Galactose 1-phosphate + H+  (cytosol)

56. Glucuronate isomerase (D-glucuronate), EC 5.3.1.12
   D-Glucuronate <-> D-Fructuronate  (cytosol)
   Genes: WP_092506862.1

57. Mannonate oxidoreductase, EC 1.1.1.57
   D-Mannonate + NAD+ <-> D-Fructuronate + H+ + NADH  (cytosol)
   Genes: WP_092504313.1

58. L-idonate 5-dehydrogenase, EC 1.1.1.366
   5-Dehydro-D-gluconate + H+ + NADH <-> L-Idonate + NAD+  (cytosol)
   Genes: WP_092505538.1

59. L-indonate 5-dehydrogenase (NADP), EC 1.1.1.264
   5-Dehydro-D-gluconate + H+ + NADPH -> L-Idonate + NADP+  (cytosol)
   Genes: WP_092505538.1

60. Ketoinositol reductase
   Myo-Inositol + NADP+ <-> H+ + NADPH + 2-Inosose  (cytosol)
   Genes: WP_092506938.1

61. B-galactosidase, EC 3.2.1.23
   H2O + Lactose -> D-Galactose + D-Glucose  (periplasm)
   Genes: WP_092502833.1

62. Lactaldehyde dehydrogenase, EC 1.2.1.22
   H2O + L-Lactaldehyde + NAD+ -> 2 H+ + L-Lactate + NADH  (cytosol)
   Genes: WP_092502760.1 or WP_092504769.1

63. Lacaldehyde reductase (S-propane-1,2-diol forming), EC 1.1.1.77
   H+ + L-Lactaldehyde + NADH <-> (S)-Propane-1,2-diol + NAD+  (cytosol)

64. Malate decarboxylating oxidoreductase (decarboxylating), EC 1.1.1.83
   D-Malate + NAD+ -> CO2 + NADH + Pyruvate  (cytosol)
   Genes: WP_092504372.1

65. 2-methylcitrate synthase, EC 2.3.3.5
   H2O + Oxaloacetate + Propanoyl-CoA -> 2-Methylcitrate + CoA + H+  (cytosol)

66. 2-methylcitrate dehydratase, EC 4.2.1.79
   2-Methylcitrate -> Cis-2-Methylaconitate + H2O  (cytosol)
   Genes: WP_092506510.1

67. 2-methylisocitrate dehydratase, EC 4.2.1.99
   Cis-2-Methylaconitate + H2O <-> Methylisocitrate  (cytosol)

68. D-mannonate hydrolyase, EC 4.2.1.8
   D-Mannonate -> 2-Dehydro-3-deoxy-D-gluconate + H2O  (cytosol)

69. 2-dehydro-3-deoxygluconokinase, EC 2.7.1.45
   2-Dehydro-3-deoxy-D-gluconate + ATP -> 2-Dehydro-3-deoxy-D-gluconate 6-phosphate + ADP + H+  (cytosol)
   Genes: WP_092503398.1

70. Maltose trehalose isomerase, EC 5.4.99.16
   Trehalose <-> Maltose  (cytosol)
   Genes: WP_092502542.1 or WP_092504354.1

71. Amylomaltase (maltotriose), EC 2.4.1.25
   Maltose + Maltotriose -> D-Glucose + Maltotetraose  (cytosol)
   Genes: WP_092502786.1

72. Amylomaltase (maltotetraose), EC 2.4.1.25
   Maltose + Maltotetraose -> D-Glucose + Maltopentaose  (cytosol)
   Genes: WP_092502786.1

73. Amylomaltase (maltopentaose), EC 2.4.1.25
   Maltose + Maltopentaose -> D-Glucose + Maltohexaose  (cytosol)
   Genes: WP_092502786.1

74. Amylomaltase (maltohexaose), EC 2.4.1.25
   Maltose + Maltohexaose -> D-Glucose + Maltoheptaose  (cytosol)
   Genes: WP_092502786.1

75. Maltodextrin glucosidase (maltoheptaose), EC 3.2.1.20
   H2O + Maltoheptaose -> D-Glucose + Maltohexaose  (cytosol)
   Genes: WP_092505067.1

76. Maltodextrin glucosidase (maltohexaose), EC 3.2.1.20
   H2O + Maltohexaose -> D-Glucose + Maltopentaose  (cytosol)
   Genes: WP_092505067.1

77. Maltodextrin glucosidase (maltopentaose), EC 3.2.1.74
   H2O + Maltopentaose -> D-Glucose + Maltotetraose  (cytosol)
   Genes: WP_092505067.1

78. Maltodextrin glucosidase (maltotetraose)
   H2O + Maltotetraose -> D-Glucose + Maltotriose  (cytosol)
   Genes: WP_092503706.1 or WP_092505067.1

79. Maltodextrin glucosidase (maltotriose), EC 3.2.1.20
   H2O + Maltotriose -> D-Glucose + Maltose  (cytosol)
   Genes: WP_092503706.1 or WP_092505067.1

80. Phosphoglycolate phosphatase, EC 3.1.3.18
   2-Phosphoglycolate + H2O -> Glycolate + Phosphate  (cytosol)
   Genes: WP_092502951.1 or WP_092505334.1

81. Glycolate oxidase
   Glycolate + Ubiquinone-8 -> Glyoxylate + Ubiquinol-8  (cytosol)
   Genes: WP_092503502.1

82. Glycolate oxidase
   Glycolate + Menaquinone 8 -> Glyoxylate + Menaquinol 8  (cytosol)
   Genes: WP_092503502.1

83. Glycolate oxidase
   2-Demethylmenaquinone 8 + Glycolate -> 2-Demethylmenaquinol 8 + Glyoxylate  (cytosol)
   Genes: WP_092503502.1

84. Phosphomannomutase, EC 5.4.2.8
   D-Mannose 1-phosphate <-> D-Mannose 6-phosphate  (cytosol)
   Genes: WP_092502943.1 or WP_092505372.1 or WP_092505478.1

85. Mannose 6-phosphate phosphatase
   H2O + D-Mannose 6-phosphate -> D-Mannose + Phosphate  (cytosol)
   Genes: WP_092503940.1 or WP_092505480.1

86. Hexokinase (D-mannose:ATP), EC 2.7.1.7
   ATP + D-Mannose -> ADP + H+ + D-Mannose 6-phosphate  (cytosol)

87. Phosphopentomutase 2 (deoxyribose), EC 5.4.2.7
   2-Deoxy-D-ribose 1-phosphate <-> 2-Deoxy-D-ribose 5-phosphate  (cytosol)

88. Deoxyribose-phosphate aldolase, EC 4.1.2.4
   2-Deoxy-D-ribose 5-phosphate -> Acetaldehyde + Glyceraldehyde 3-phosphate  (cytosol)
   Genes: WP_092502109.1

89. Aldehyde dehydrogenase (acetaldehyde, NAD), EC 1.2.1.5
   Acetaldehyde + H2O + NAD+ -> Acetate + 2 H+ + NADH  (cytosol)
   Genes: WP_092502760.1 or WP_092504769.1 or WP_092506174.1

90. Aldehyde dehydrogenase (acetaldehyde, NADP), EC 1.2.1.5
   Acetaldehyde + H2O + NADP+ -> Acetate + 2 H+ + NADPH  (cytosol)
   Genes: WP_092502760.1

91. Phosphate acetyltransferase, EC 2.3.1.8
   Phosphate + Propanoyl-CoA -> CoA + Propanoyl phosphate  (cytosol)

92. Alpha,alpha-trehalase, EC 3.2.1.28
   H2O + Trehalose -> 2 D-Glucose  (cytosol)
   Genes: WP_092503853.1

93. UDPglucose 4-epimerase, EC 5.1.3.2
   UDPglucose <-> UDPgalactose  (cytosol)
   Genes: WP_092502555.1 or WP_092502729.1 or WP_092505453.1 or WP_092506757.1

94. Uridine hydrolase, EC 3.2.2.3
   H2O + Uridine -> D-Ribose + Uracil  (cytosol)
   Genes: WP_092503621.1 or WP_092505358.1

95. Xylose isomerase, EC 5.3.1.5
   D-Xylose <-> D-Xylulose  (cytosol)

96. Xylulokinase, EC 2.7.1.17
   ATP + D-Xylulose -> ADP + H+ + D-Xylulose 5-phosphate  (cytosol)
   Genes: WP_092502597.1 or WP_092506559.1